Formaldehyde degradation in Rhizobium favelukesii

Class: One-carbon metabolism. Proteins placed by automatic annotation (unreviewed entries).

Sub-pathway: formate from formaldehyde (glutathione route)
Step 1 of 3: S-(hydroxymethyl)glutathione synthase (EC 4.4.1.22). Genes: gfa (LPU83_2360, W6R9W0)
  S-(hydroxymethyl)glutathione = glutathione + formaldehyde [RHEA:22488]
